Vibrio parahaemolyticus VP20210406

Carbohydrate-active enzymes of this genome, by CAZy family (locus or protein name [GenBank protein]).
Taxonomy ID: 670
Lineage: cellular organisms; Bacteria; Pseudomonadati; Pseudomonadota; Gammaproteobacteria; Vibrionales; Vibrionaceae; Vibrio; Vibrio harveyi group
Glycoside Hydrolases (GH) in 44 proteins; GlycosylTransferases (GT) in 27 proteins; Polysaccharide Lyases (PL) in 2 proteins; Carbohydrate Esterases (CE) in 3 proteins; Auxiliary Activitys (AA) in 2 proteins; Carbohydrate-Binding Modules (CBM) in 20 proteins

GH1
  NMY23_15785 (AscB) [UYM90292.1]
GH2
  NMY23_11470 (EbgA) [UYM87288.1]
  NMY23_16590 [UYM90448.1]
GH3
  NMY23_02435 (NagZ) [UYM88376.1]
GH4
  NMY23_12690 [UYM87502.1]
  NMY23_22950 [UYM90077.1]
GH5
  NMY23_11435 [UYM87281.1]
GH9
  NMY23_11875 [UYM87364.1]
GH13
  NMY23_03245 (TreC) [UYM88525.1]
  NMY23_00085 [UYM87926.1]
  NMY23_22475 [UYM89985.1]
  NMY23_22695 [UYM90028.1]
  NMY23_19620 (AmyS) [UYM89453.1]
  NMY23_17075 [UYM90545.1]
  NMY23_22585 [UYM90007.1]
GH18
  NMY23_20480 [UYM89616.1]
GH18+CBM5
  NMY23_15145 [UYM90174.1]
GH19+CBM5
  NMY23_02805 [UYM88441.1]
GH20
  NMY23_03530 [UYM88567.1]
  NMY23_11885 [UYM87366.1]
GH23
  NMY23_02465 (SltY) [UYM88382.1]
  NMY23_03020 (MltF) [UYM88481.1]
  NMY23_12585 (MltC) [UYM87496.1]
  NMY23_02490 [UYM89290.1]
  NMY23_16155 [UYM90362.1]
GH23+CBM50+CBM50+CBM50
  NMY23_10945 [UYM87186.1]
GH36
  NMY23_05450 [UYM88936.1]
GH63
  NMY23_15375 (YgjK) [UYM90220.1]
GH73
  NMY23_03660 (FlgJ) [UYM88592.1]
GH77
  NMY23_22600 (MalQ) [UYM90009.1]
GH94
  NMY23_11890 [UYM87367.1]
GH102
  NMY23_11315 (MltA) [UYM87258.1]
GH103
  NMY23_04065 [UYM88672.1]
GHnc
  NMY23_07220 [UYM89276.1]
  NMY23_04195 [UYM89299.1]
  NMY23_12125 [UYM87413.1]
  NMY23_09750 (MltG) [UYM86956.1]
  NMY23_03290 [UYM88534.1]
GT1
  NMY23_01525 [UYM88202.1]
GT2
  NMY23_09610 [UYM86928.1]
  NMY23_04140 [UYM88685.1]
  NMY23_06890 [UYM89213.1]
  NMY23_00920 [UYM88086.1]
  NMY23_00915 [UYM88085.1]
  NMY23_16760 [UYM90482.1]
GT4
  NMY23_06920 [UYM89219.1]
  NMY23_06895 [UYM89214.1]
  NMY23_06930 [UYM89221.1]
  NMY23_06925 [UYM89220.1]
  NMY23_21590 [UYM90977.1]
  NMY23_21605 [UYM89817.1]
GT5
  NMY23_04785 (GlgA) [UYM88807.1]
GT9
  NMY23_00925 [UYM88087.1]
  NMY23_00940 (WaaF) (fragment) [UYM88090.1]
GT19
  NMY23_10990 (LpxB) [UYM87195.1]
GT28
  NMY23_02035 (MurG) [UYM88299.1]
GT35
  NMY23_22605 [UYM90010.1]
GT51
  NMY23_13265 [UYM87611.1]
  NMY23_11940 (MrcB) [UYM87377.1]
  NMY23_22590 (MtgA) [UYM90008.1]
GT119
  NMY23_03295 (RodA) [UYM88535.1]
  NMY23_02030 (FtsW) [UYM88298.1]
  NMY23_14965 (RodA) [UYM90140.1]
GT121
  NMY23_06910 [UYM89217.1]
GTnc
  NMY23_06905 [UYM89216.1]
PL9
  NMY23_15295 [UYM90204.1]
PL22
  NMY23_15305 [UYM90206.1]
CE4+CBM12+CBM12
  NMY23_12710 (CoD) [UYM87506.1]
CE9
  NMY23_03850 (NagA) [UYM88629.1]
CE11
  NMY23_02060 (LpxC) [UYM88304.1]
AA10+CBM5
  NMY23_15325 [UYM90210.1]
AA10+CBM73
  NMY23_22500 (GbpA) [UYM89990.1]
CBM5+CBM73
  NMY23_07760 [UYM86594.1]
CBM5+CBM73+GH18
  NMY23_11160 [UYM87228.1]
CBM5+GH18+CBM5
  NMY23_18835 [UYM90880.1]
CBM34+GH13
  NMY23_09885 (MalZ) [UYM86982.1]
CBM41+CBM48+GH13
  NMY23_22685 (PulA) [UYM90026.1]
CBM48+GH13
  NMY23_22595 (GlgB) [UYM90984.1]
  NMY23_22715 (GlgX) [UYM90032.1]
CBM50
  NMY23_12235 [UYM87429.1]
  NMY23_14715 [UYM87871.1]
CBM50+CBM50+CBM50
  NMY23_13575 [UYM87672.1]
CBM69
  NMY23_22700 [UYM90029.1]